Organism: Algoriphagus faecimaris. Proteins placed by automatic annotation (unreviewed entries).

Member: aldose 1-epimerase (EC 5.1.3.3). Genes: SAMN04488104_102141 (A0A1G6TAW5)
  alpha-D-glucose = beta-D-glucose [RHEA:10264]

Pathway: hexose metabolism (carbohydrate metabolism) in Algoriphagus faecimaris.
